Organism: Pauljensenia hongkongensis. Proteins placed by automatic annotation (unreviewed entries).

Sub-pathway: chorismate from D-erythrose 4-phosphate and phosphoenolpyruvate
Step 2 of 7: 3-dehydroquinate synthase (EC 4.2.3.4); shikimate kinase (EC 2.7.1.71). Genes: aroB (BH719_00405, A0A1D8B474)
  7-phospho-2-dehydro-3-deoxy-D-arabino-heptonate = 3-dehydroquinate + phosphate [RHEA:21968]
  shikimate + ATP = 3-phosphoshikimate + ADP + H(+) [RHEA:13121]
Step 6 of 7: 3-phosphoshikimate 1-carboxyvinyltransferase (EC 2.5.1.19). Genes: aroA (BH719_03225, A0A1D8B1H0)
  3-phosphoshikimate + phosphoenolpyruvate = 5-O-(1-carboxyvinyl)-3-phosphoshikimate + phosphate [RHEA:21256]
Step 7 of 7: chorismate synthase (EC 4.2.3.5). Genes: aroC (BH719_00400, A0A1D8B078)
  5-O-(1-carboxyvinyl)-3-phosphoshikimate = chorismate + phosphate [RHEA:21020]

Pathway: chorismate biosynthesis (metabolic intermediate biosynthesis) in Pauljensenia hongkongensis.
